Coccomyxa subellipsoidea C-169: enzymatic reactions outside pathways, EC 1.17

Source: CsubellipsoideaCyc

Reactions:
- an all-trans retinol-[cellular-retinol-binding-protein] + H2O + NAD+ <=> all-trans-retinoate + NADH + H+ (EC 1.17.1; RETINAL-OXIDASE-RXN)
   enzyme: retinal oxidase, encoded by 49128; evidence: computational
- xanthine + oxygen + H2O => urate + hydrogen peroxide (EC 1.17.3.2; XANTHINE-OXIDASE-RXN)
   enzyme: xanthine oxidase, encoded by 49128; evidence: computational
- dTDP-4-dehydro-2,6-dideoxy-α-D-allose + NAD(P)+ <=> dTDP-2,6-dideoxy-D-glycero-hex-2-enos-4-ulose + NAD(P)H + 2 H+ (EC 1.17.1; RXN-12940)
   enzyme: dTDP-(2R,6S)-6-hydroxy-2-methyl-3-oxo-3,6-dihydro-2H-pyran-4-olate 3-ketoreductase (dTDP-4-dehydro-2,6-dideoxy-α-D-allose-forming), encoded by 35161, 62732; evidence: computational
- a ribonucleoside diphosphate + a reduced thioredoxin => a 2'-deoxyribonucleoside 5'-diphosphate + an oxidized thioredoxin + H2O (EC 1.17.4.1; RIBONUCLEOSIDE-DIP-REDUCTI-RXN)
   enzyme: ribonucleoside-diphosphate reductase, encoded by 54521, 47007, 65254, 12792; evidence: computational
- a ribonucleoside triphosphate + a reduced thioredoxin => a 2'-deoxyribonucleoside 5'-triphosphate + an oxidized thioredoxin + H2O (EC 1.17.4.2; 1.17.4.2-RXN)
   enzyme: Ribonucleoside-triphosphate reductase, encoded by 65254, 12792; evidence: computational
